# Renal cell carcinoma - Aotus nancymaae (Ma's night monkey)
KEGG pathway anan05211
Organism: Aotus nancymaae (Ma's night monkey) (Eukaryotes > Animals > Mammals > Primates)
Projected from a reference pathway through KEGG orthologs, so not all of it need apply to this organism.
Class: Human Diseases > Cancer: specific types

Renal cell cancer (RCC) accounts for ~3% of human malignancies and its incidence appears to be rising. Although most cases of RCC seem to occur sporadically, an inherited predisposition to renal cancer accounts for 1-4% of cases. RCC is not a single disease, it has several morphological subtypes. Conventional RCC (clear cell RCC) accounts for ~80% of cases, followed by papillary RCC (10-15%), chromophobe RCC (5%), and collecting duct RCC (<1%). Genes potentially involved in sporadic neoplasms of each particular type are VHL, MET, BHD, and FH respectively. In the absence of VHL, hypoxia-inducible factor alpha (HIF-alpha) accumulates, leading to production of several growth factors, including vascular endothelial growth factor and platelet-derived growth factor. Activated MET mediates a number of biological effects including motility, invasion of extracellular matrix, cellular transformation, prevention of apoptosis and metastasis formation. Loss of functional FH leads to accumulation of fumarate in the cell, triggering inhibition of HPH and preventing targeted pVHL-mediated degradation of HIF-alpha. BHD mutations cause the Birt-Hogg-Dube syndrome and its associated chromophobe, hybrid oncocytic, and conventional (clear cell) RCC.

## Interactions and regulation (reference wiring, genes placed by orthology)
* Key: -> activation, -| inhibition, => induced expression, =| repressed expression, --- binding, -+- dissociation, ..> indirect effect, -/- lost interaction, ... state change.
* CREBBP/EP300 --- HIF1A/EPAS1
* HIF1A/EPAS1 => SLC2A1; VEGFA; TGFB1/TGFB2/TGFB3; PDGFB; TGFA
* EGLN1/EGLN2/EGLN3 -> HIF1A/EPAS1
* ARNT/ARNT2 --- HIF1A/EPAS1
* HGF -> MET
* MET -> GAB1 (phosphorylation)
* MET -> GRB2
* GRB2 -> SOS1/SOS2
* GAB1 -> PIK3CB group (PIK3CB, PIK3CA, PIK3CD, PIK3R3, PIK3R2, PIK3R1); CRK/CRKL; PTPN11; GRB2
* PTPN11 ..> MAPK3/MAPK1
* MAPK3/MAPK1 -> ETS1; JUN (phosphorylation)
* CRK/CRKL -> RAPGEF1
* RAPGEF1 -> RAP1A/RAP1B
* PIK3CB group ..> AKT3/AKT2/AKT1
* AKT3/AKT2/AKT1 -| BAD
* BRAF/RAF1/ARAF -> MAP2K1/MAP2K2 (phosphorylation)
* MAP2K1/MAP2K2 -> MAPK3/MAPK1 (phosphorylation)
* RAC1 -> PAK1 group (PAK1, PAK2, PAK3, PAK5, PAK6)
* CDC42/105706998 [CDC42]/105710938 [CDC42] -> PAK1 group
* Fumarate -| EGLN1/EGLN2/EGLN3

## Genes
* PIK3CB (105716473): phosphatidylinositol 4,5-bisphosphate 3-kinase catalytic subunit beta isoform isoform X1 [K00922; EC 2.7.1.153]
* PIK3CA (105730820): phosphatidylinositol 4,5-bisphosphate 3-kinase catalytic subunit alpha isoform isoform X1 [K00922; EC 2.7.1.153]
* PIK3CD (105731758): phosphatidylinositol 4,5-bisphosphate 3-kinase catalytic subunit delta isoform isoform X1 [K00922; EC 2.7.1.153]
* FH (105711116): fumarate hydratase, class II [K01679; EC 4.2.1.2]
* BAD (105724476): Bcl-2-antagonist of cell death [K02158]
* PIK3R3 (105705018): phosphatidylinositol 3-kinase regulatory subunit gamma isoform X1 [K02649]
* PIK3R2 (105711016): phosphatidylinositol 3-kinase regulatory subunit beta isoform X1 [K02649]
* PIK3R1 (105723946): phosphatidylinositol 3-kinase regulatory subunit alpha isoform X1 [K02649]
* ETS1 (105729420): C-ets-1 [K02678]
* HRAS (105719851): (RefSeq) GTPase HRas [K02833]
* SOS1 (105716110): son of sevenless [K03099]
* SOS2 (105719931): son of sevenless [K03099]
* 105716995: E3 ubiquitin-protein ligase RBX1 [K03868; EC 2.3.2.32]
* RBX1 (105721831): E3 ubiquitin-protein ligase RBX1 [K03868; EC 2.3.2.32]
* CUL2 (105712527): cullin 2 [K03870]
* VHL (105730553): von Hippel-Lindau disease tumor supressor [K03871]
* 105714378: elongin-C-like [K03872]
* ELOB (105709768): elongin-B [K03873]
* 105712610: elongin-B-like [K03873]
* 105734228: elongin-B [K03873]
* 135269070: elongin-B-like [K03873]
* 135275282: elongin-B-like [K03873]
* RAP1A (105727940): Ras-related protein Rap-1A [K04353]
* GRB2 (105718128): (RefSeq) growth factor receptor-bound protein 2 [K04364]
* BRAF (105713739): B-Raf proto-oncogene serine/threonine-protein kinase [K04365; EC 2.7.11.1]
* RAF1 (105730825): RAF proto-oncogene serine/threonine-protein kinase [K04366; EC 2.7.11.1]
* MAP2K1 (105718717): mitogen-activated protein kinase kinase 1 [K04368; EC 2.7.12.2]
* MAP2K2 (105706136): mitogen-activated protein kinase kinase 2 [K04369; EC 2.7.12.2]
* MAPK3 (105725499): mitogen-activated protein kinase 1/3 [K04371; EC 2.7.11.24]
* MAPK1 (105726903): mitogen-activated protein kinase 1/3 [K04371; EC 2.7.11.24]
* RAC1 (105719418): (RefSeq) ras-related C3 botulinum toxin substrate 1 isoform X1 [K04392]
* 105706998: cell division control protein 42 homolog [K04393]
* CDC42 (105708566): (RefSeq) cell division control protein 42 homolog isoform X2 [K04393]
* 105710938: cell division control protein 42 homolog [K04393]
* PAK1 (105728987): (RefSeq) serine/threonine-protein kinase PAK 1 [K04409; EC 2.7.11.1]
* PAK2 (105705231): p21-activated kinase 2 [K04410; EC 2.7.11.1]
* CRK (105714391): C-crk adapter molecule crk [K04438]
* CRKL (105726923): C-crk adapter molecule crk [K04438]
* JUN (105710356): transcription factor AP-1 [K04448]
* AKT3 (105711102): RAC serine/threonine-protein kinase [K04456; EC 2.7.11.1]
* AKT2 (105723415): RAC serine/threonine-protein kinase [K04456; EC 2.7.11.1]
* AKT1 (105730139): RAC serine/threonine-protein kinase [K04456; EC 2.7.11.1]
* CREBBP (105709784): E1A/CREB-binding protein [K04498; EC 2.3.1.48]
* EP300 (105721760): E1A/CREB-binding protein [K04498; EC 2.3.1.48]
* MET (105720430): proto-oncogene tyrosine-protein kinase Met [K05099; EC 2.7.10.1]
* VEGFA (105714674): vascular endothelial growth factor A [K05448]
* HGF (105726653): hepatocyte growth factor [K05460]
* PAK3 (105716881): p21-activated kinase 3 [K05733; EC 2.7.11.1]
* PAK6 (105724147): p21-activated kinase 6 [K05735; EC 2.7.11.1]
* PAK5 (105719373): p21-activated kinase 5 [K05736; EC 2.7.11.1]
* RAPGEF1 (105721100): Rap guanine nucleotide exchange factor 1 [K06277]
* CDKN1A (105723503): cyclin-dependent kinase inhibitor 1A [K06625]
* PTPN11 (105728592): tyrosine-protein phosphatase non-receptor type 11 [K07293; EC 3.1.3.48]
* SLC2A1 (105705048): (RefSeq) solute carrier family 2, facilitated glucose transporter member 1 [K07299]
* KRAS (105720562): (RefSeq) GTPase KRas isoform X1 [K07827]
* NRAS (105727008): (RefSeq) GTPase NRas isoform X1 [K07828]
* 105730743: GTPase HRas-like [K07828]
* RAP1B (105711998): Ras-related protein Rap-1B [K07836]
* HIF1A (105708298): hypoxia-inducible factor 1 alpha [K08268]
* TGFA (105733332): transforming growth factor, alpha [K08774]
* ARAF (105734540): A-Raf proto-oncogene serine/threonine-protein kinase [K08845; EC 2.7.11.1]
* EPAS1 (105716047): (RefSeq) endothelial PAS domain-containing protein 1 isoform X1 [K09095]
* ARNT (105724218): aryl hydrocarbon receptor nuclear translocator [K09097]
* TFE3 (105730420): transcription factor E3 [K09105]
* EGLN1 (105722367): hypoxia-inducible factor prolyl hydroxylase [K09592; EC 1.14.11.29]
* EGLN2 (105723436): hypoxia-inducible factor prolyl hydroxylase [K09592; EC 1.14.11.29]
* EGLN3 (105728373): hypoxia-inducible factor prolyl hydroxylase [K09592; EC 1.14.11.29]
* GAB1 (105718330): GRB2-associated-binding protein 1 [K09593]
* FLCN (105709861): folliculin [K09594]
* PRCC (105715427): (RefSeq) proline-rich protein PRCC [K13105]
* TGFB1 (105723444): transforming growth factor beta-1 [K13375]
* TGFB2 (105722270): transforming growth factor beta-2 [K13376]
* TGFB3 (105707223): transforming growth factor beta-3 [K13377]
* ARNT2 (105727175): aryl hydrocarbon receptor nuclear translocator 2 [K15589]
* PDGFB (105721804): platelet-derived growth factor subunit B [K17386]
